Organism: Dicrurus megarhynchus. Proteins placed by automatic annotation (unreviewed entries).

Sub-pathway: 5-aminolevulinate from glycine
Step 1 of 1: 5-aminolevulinate synthase (EC 2.3.1.37). Genes: Alas1 (DICMEG_R00908, A0A7K9ZP79)
  succinyl-CoA + glycine + H(+) = 5-aminolevulinate + CO2 + CoA [RHEA:12921]

Sub-pathway: coproporphyrinogen-III from 5-aminolevulinate
Step 1 of 4: porphobilinogen synthase (EC 4.2.1.24). Genes: Alad (DICMEG_R09664, A0A7K9ZE25)
  2 5-aminolevulinate = porphobilinogen + 2 H2O + H(+) [RHEA:24064]
Step 2 of 4: hydroxymethylbilane synthase (EC 2.5.1.61). Genes: Hmbs (DICMEG_R07451, A0A7K9ZT60)
  4 porphobilinogen + H2O = hydroxymethylbilane + 4 NH4(+) [RHEA:13185]
Step 3 of 4: uroporphyrinogen-III synthase (EC 4.2.1.75). Genes: Uros (DICMEG_R09469, A0A7K9ZF27)
  hydroxymethylbilane = uroporphyrinogen III + H2O [RHEA:18965]
Step 4 of 4: uroporphyrinogen decarboxylase (EC 4.1.1.37). Genes: Urod (DICMEG_R04939, A0A7K9ZLM9)
  uroporphyrinogen III + 4 H(+) = coproporphyrinogen III + 4 CO2 [RHEA:19865]
  uroporphyrinogen I + 4 H(+) = coproporphyrinogen I + 4 CO2 [RHEA:31239]

Sub-pathway: protoporphyrinogen-IX from coproporphyrinogen-III (O2 route)
Step 1 of 1: coproporphyrinogen oxidase (EC 1.3.3.3). Genes: Cpox (DICMEG_R02782, A0A7L0A492)
  coproporphyrinogen III + O2 + 2 H(+) = protoporphyrinogen IX + 2 CO2 + 2 H2O [RHEA:18257]

Pathway: protoporphyrin-IX biosynthesis (porphyrin-containing compound metabolism) in Dicrurus megarhynchus.
